Aminobenzoate degradation - Corynebacterium yudongzhengii
KEGG pathway cyz00627
Organism: Corynebacterium yudongzhengii (Prokaryotes > Bacteria > Actinomycetota > Corynebacterium)
Derived from the reference map by orthology, which does not show that the pathway is active here.
Only part of this genome's gene assignments is listed here.
Class: Metabolism > Xenobiotics biodegradation and metabolism

## Reactions
  Benzamide => Benzoate. Benzamide + H2O <=> Benzoate + Ammonia (R05590, EC 3.5.1.4). Catalysed by amidase: C3B44_11035.
